D-myo-inositol (1,4,5)-trisphosphate biosynthesis

Organism: Zea mays CML69
Source: MaizeGDB_E2P2_CML69 E2P2 pathway table (computationally predicted pathway/genome database)

Steps:
1. a CDP-diacylglycerol + myo-inositol => a 1-phosphatidyl-1D-myo-inositol + CMP + H+ (EC 2.7.8.11; 2.7.8.11-RXN)
   enzyme: CDP-diacylglycerol--inositol 3-phosphatidyltransferase, encoded by Zm00020ab278470, Zm00020ab395420
2. a 1-phosphatidyl-1D-myo-inositol + ATP => a 1-phosphatidyl-1D-myo-inositol 4-phosphate + ADP + H+ (EC 2.7.1.67; 1-PHOSPHATIDYLINOSITOL-KINASE-RXN)
   enzyme: 1-phosphatidylinositol 4-kinase, encoded by Zm00020ab027310, Zm00020ab027320, Zm00020ab029030, Zm00020ab045060, Zm00020ab074820, Zm00020ab088430, Zm00020ab099980, Zm00020ab099990, Zm00020ab102070, Zm00020ab129480, Zm00020ab170200, Zm00020ab212680, Zm00020ab212690, Zm00020ab219310, Zm00020ab219420, Zm00020ab225420, Zm00020ab253030, Zm00020ab253040, Zm00020ab282280, Zm00020ab320530, Zm00020ab337500, Zm00020ab349840, Zm00020ab383860, Zm00020ab383870, Zm00020ab386570, Zm00020ab388220, Zm00020ab389750, Zm00020ab422690, Zm00020ab440660
3. a 1-phosphatidyl-1D-myo-inositol 4-phosphate + ATP => a 1-phosphatidyl-1D-myo-inositol 4,5-bisphosphate + ADP + H+ (EC 2.7.1.68; 2.7.1.68-RXN)
   enzyme: 1-phosphatidylinositol-4-phosphate 5-kinase, encoded by Zm00020ab012100, Zm00020ab017690, Zm00020ab017700, Zm00020ab023990, Zm00020ab038400, Zm00020ab045090, Zm00020ab054840, Zm00020ab055080, Zm00020ab094040, Zm00020ab101080, Zm00020ab111340, Zm00020ab126920, Zm00020ab155360, Zm00020ab178280, Zm00020ab219580, Zm00020ab223650, Zm00020ab231860, Zm00020ab247830, Zm00020ab319510, Zm00020ab325130, Zm00020ab334190, Zm00020ab396240, Zm00020ab399970
4. a 1-phosphatidyl-1D-myo-inositol 5-phosphate + ATP => a 1-phosphatidyl-1D-myo-inositol 4,5-bisphosphate + ADP + H+ (EC 2.7.1.149; 2.7.1.149-RXN)
   no enzyme is linked to this step in the database
5. a 1-phosphatidyl-1D-myo-inositol 4,5-bisphosphate + H2O => a 1,2-diacyl-sn-glycerol + D-myo-inositol (1,4,5)-trisphosphate + H+ (EC 3.1.4.11; 3.1.4.11-RXN)
   enzyme: phosphoinositide phospholipase C, encoded by Zm00020ab013990, Zm00020ab112650, Zm00020ab231830, Zm00020ab231840, Zm00020ab399860
   follows step 3

Genes (59): Zm00020ab278470, Zm00020ab395420, Zm00020ab027310, Zm00020ab027320, Zm00020ab029030, Zm00020ab045060, Zm00020ab074820, Zm00020ab088430, Zm00020ab099980, Zm00020ab099990, Zm00020ab102070, Zm00020ab129480, Zm00020ab170200, Zm00020ab212680, Zm00020ab212690, Zm00020ab219310, Zm00020ab219420, Zm00020ab225420, Zm00020ab253030, Zm00020ab253040, Zm00020ab282280, Zm00020ab320530, Zm00020ab337500, Zm00020ab349840, Zm00020ab383860, Zm00020ab383870, Zm00020ab386570, Zm00020ab388220, Zm00020ab389750, Zm00020ab422690, Zm00020ab440660, Zm00020ab012100, Zm00020ab017690, Zm00020ab017700, Zm00020ab023990, Zm00020ab038400, Zm00020ab045090, Zm00020ab054840, Zm00020ab055080, Zm00020ab094040, Zm00020ab101080, Zm00020ab111340, Zm00020ab126920, Zm00020ab155360, Zm00020ab178280, Zm00020ab219580, Zm00020ab223650, Zm00020ab231860, Zm00020ab247830, Zm00020ab319510, Zm00020ab325130, Zm00020ab334190, Zm00020ab396240, Zm00020ab399970, Zm00020ab013990, Zm00020ab112650, Zm00020ab231830, Zm00020ab231840, Zm00020ab399860

Identifier: PWY-6351
Synonyms: IP3 biosynthesis
Pathway class: Cyclitol Biosynthesis
Linked pathways: D-myo-inositol (1,4,5)-trisphosphate -> D-myo-inositol (1,3,4)-trisphosphate biosynthesis; myo-inositol -> myo-inositol biosynthesis
Evidence in the reference record: computational

Summary (from the reference record of this pathway):
General Background myo-Inositol-containing phospholipids play an important role in the control of cellular functions within eukaryotic cells, being part of the intracellular signal transductions pathways from various regulators, including hormones, neurotransmitters, growth factors, and serum [PMID 164246]. When these regulators interact with their receptors in cell membranes, they induce the hydrolysis of certain phosphoinositides to produce second messenger molecules. A particularly important reaction is the cleavage of 1-phosphatidyl-1D-myo-inositol 4,5-bisphosphate, which produces two important secondary messaengers. One of the cleavage products, D-myo-inositol (1,4,5)-trisphosphate, mobilizes Ca2+ ions from intracellular vesicular stores [PMID 6605482, 6146314] while the other product, 1,2-diacyl-sn-glycerol, activates protein kinase C [PMID 438153, 6232463], resulting in a variety of biochemical and pharmacological responses. The second messengers derived from inositol phospholipids are crucial for initiation of cellular activation, proliferation, differentiation and apoptosis. Variability in the sensitivity of individual receptors to D-myo-inositol (1,4,5)-trisphosphate is a key factor that determines whether transient fluxes of Ca2+ release are destined to remain a localized phenomenon, or instead are recruited to produce calcium waves that sweep across the cell. About This Pathway Phosphatidylinositol is synthesized from CDP-diacylglycerol and myo-inositol by phosphatidylinositol synthase. This compound can be phosphorylated by several kinases. In this pathway, it is converted by phosphatidylinositol 4-kinase enzymes to phosphatidylinositol 4-phosphate, which is phosphorylated again by phosphatidylinositol-4-phosphate 5-kinases to form phosphatidylinositol 4,5-bisphosphate. Even though it has been shown that phosphatidylinositol 4,5-bisphosphate is also synthesized from phosphatidylinositol 5-phosphate [PMID 9367159], it is generally accepted that the majority of the phosphatidylinositol 4,5-bisphosphate in mammalian cells comes from phosphatidylinositol 4-phosphate phosphorylation [PMID 12897244]. The last step in this pathway, which is the most important, is catalyzed by phospholipase C enzymes. These enzymes, acting in response to receptor activation, cleave phosphatidylinositol-4,5-bisphosphate to 1,2-diacylglycerol (DAG) and D-myo-inositol (1,4,5)-trisphosphate (IP3). This signal transduction pathway is common to all eukaryotes, and these enzymes are found from yeast to mammals [PMID 4301226]. However, while yeast only have one or two isoform for each enzyme, mammals have very many isoforms (not all of which are presented here) that are expressed in different tissues and under different circumstances. The presence of so many isoforms enables the transducton of multiple signals without interference in complex networks of signaling cascades that are not yet well understood [PMID 18341203]. For example, humans have at least four isoforms of phosphatidylinositol 4-kinase, four isoforms of phosphatidylinositol-4-phosphate 5-kinase, and eleven isoforms of phospholipase C enzymes that belong to at least six distinct classes [PMID 11395409, 12117804, 17895620].
